Organism: Rattus norvegicus (translated from human by orthology)
Evidence: text mining, prediction, high-throughput screens or automatic expansion of pathway diagrams; not curated as such by hand

Text-mined or predicted regulation:
- Transcription factors without a cited paper, each regulates transcription of [this gene product]: A0A8I5ZMQ8, E2f4, Egr1, Esr1, Ets1, Foxa1, Gata3, Tfap2c [PAZAR, DoRothEA confidence D]; Mitf [ARACNe-GTEx, PAZAR, DoRothEA confidence D]

Target: Dstn
Identifier: Q7M0E3
Protein name: Destrin